NADH dehydrogenase in Actinomyces naeslundii FDAARGOS 1037

Genome GCF_016127855.1 (Actinomycetota); 14 of 15 orthologous groups present.

- NuoB, NADH:ubiquinone oxidoreductase 20 kD subunit (chain B) or related Fe-S oxidoreductase (COG0377; EC 7.1.1.2): I6H94_RS03880 (WP_171971951.1, 204 aa)
  a ubiquinone + NADH + 5 H(+)(in) = a ubiquinol + NAD(+) + 4 H(+)(out)
- NuoD, NADH:ubiquinone oxidoreductase 49 kD subunit (chain D) (COG0649; EC 7.1.1.2): I6H94_RS03870 (WP_003782540.1, 462 aa)
  a ubiquinone + NADH + 5 H(+)(in) = a ubiquinol + NAD(+) + 4 H(+)(out)
- NuoK, NADH:ubiquinone oxidoreductase subunit 11 or 4L (chain K) (COG0713; EC 7.1.1.2): I6H94_RS03835 (WP_003782496.1, 101 aa)
  a ubiquinone + NADH + 5 H(+)(in) = a ubiquinol + NAD(+) + 4 H(+)(out)
- NuoA, NADH:ubiquinone oxidoreductase subunit 3 (chain A) (COG0838; EC 7.1.1.2): I6H94_RS03885 (WP_003782487.1, 119 aa)
  a ubiquinone + NADH + 5 H(+)(in) = a ubiquinol + NAD(+) + 4 H(+)(out)
- NuoJ, NADH:ubiquinone oxidoreductase subunit 6 (chain J) (COG0839; EC 7.1.1.2): I6H94_RS03840 (WP_003782509.1, 332 aa)
  a ubiquinone + NADH + 5 H(+)(in) = a ubiquinol + NAD(+) + 4 H(+)(out)
- NuoC, NADH:ubiquinone oxidoreductase 27 kD subunit (chain C) (COG0852; EC 7.1.1.2): I6H94_RS03875 (WP_003782526.1, 259 aa)
  a ubiquinone + NADH + 5 H(+)(in) = a ubiquinol + NAD(+) + 4 H(+)(out)
- NuoH, NADH:ubiquinone oxidoreductase subunit 1 (chain H) (COG1005; EC 7.1.1.2): I6H94_RS03850 (WP_003782504.1, 546 aa)
  a ubiquinone + NADH + 5 H(+)(in) = a ubiquinol + NAD(+) + 4 H(+)(out)
- NuoN, NADH:ubiquinone oxidoreductase subunit 2 (chain N) (COG1007; EC 7.1.1.2): I6H94_RS03820 (WP_003779906.1, 537 aa)
  a ubiquinone + NADH + 5 H(+)(in) = a ubiquinol + NAD(+) + 4 H(+)(out)
- NuoM, NADH:ubiquinone oxidoreductase subunit 4 (chain M) (COG1008; EC 7.1.1.2): I6H94_RS03825 (WP_076142499.1, 534 aa)
  a ubiquinone + NADH + 5 H(+)(in) = a ubiquinol + NAD(+) + 4 H(+)(out)
- NuoL, Membrane H+-translocase/NADH:ubiquinone oxidoreductase subunit 5 (chain L)/Multisubunit Na+/H+ antiporter, MnhA subunit (COG1009; EC 7.1.1.2): I6H94_RS03830 (WP_003782516.1, 666 aa)
  a ubiquinone + NADH + 5 H(+)(in) = a ubiquinol + NAD(+) + 4 H(+)(out)
- NuoG, NADH dehydrogenase/NADH:ubiquinone oxidoreductase 75 kD subunit (chain G) (COG1034; EC 7.1.1.2): I6H94_RS03855 (WP_003782494.1, 914 aa)
  a ubiquinone + NADH + 5 H(+)(in) = a ubiquinol + NAD(+) + 4 H(+)(out)
- NuoI, Formate hydrogenlyase subunit 6/NADH:ubiquinone oxidoreductase 23 kD subunit (chain I) (COG1143; EC 7.1.1.2): I6H94_RS03845 (WP_003782538.1, 236 aa)
  a ubiquinone + NADH + 5 H(+)(in) = a ubiquinol + NAD(+) + 4 H(+)(out)
- NuoF, NADH:ubiquinone oxidoreductase, NADH-binding 51 kD subunit (chain F) (COG1894; EC 7.1.1.2): I6H94_RS03860 (WP_003782542.1, 441 aa)
  a ubiquinone + NADH + 5 H(+)(in) = a ubiquinol + NAD(+) + 4 H(+)(out)
- NuoE, NADH:ubiquinone oxidoreductase 24 kD subunit (chain E) (COG1905; EC 7.1.1.2): I6H94_RS03865 (WP_003782521.1, 266 aa)
  a ubiquinone + NADH + 5 H(+)(in) = a ubiquinol + NAD(+) + 4 H(+)(out)
Not found in this genome: NDUFA12 (COG3761)
